Hippo signaling pathway - fly - Meriones unguiculatus (Mongolian gerbil)
KEGG pathway mun04391
Organism: Meriones unguiculatus (Mongolian gerbil) (Eukaryotes > Animals > Mammals > Rodents)
The steps and any description are KEGG's general ones. This genome's genes are matched to them by orthology.
Class: Environmental Information Processing > Signal transduction

Hippo signaling is an evolutionarily conserved signaling pathway that controls organ size during development from flies to humans. The core of the drosophila pathway is a kinase cascade consisting of four proteins including Hippo, Salvador, Warts and Mats. Upon activation by stimuli such as high cell density in cell culture, the Hippo pathway kinase cascade phosphorylates and inhibits the transcriptional co-activator Yorkie, thereby promoting cell apoptosis and restricting organ size overgrowth. When the Hippo pathway is inactivated, Yorkie translocates into the nucleus to bind to transcriptional factors to promote cell growth and proliferation.

[Interactions and regulation (reference wiring, genes placed by orthology)]
  Fjx1 inhibits Dchs2/Dchs1.
  Dchs2/Dchs1 binds Fat4.
  Csnk1e activates Fat4 by phosphorylation.
  Lix1l activates Fat4.
  Llgl2/Llgl1 inhibits Prkci.
  Prkci indirectly activates Rassf2/Rassf4.
  Rassf2/Rassf4 inhibits Stk3.
  Stk3 activates Lats2/Lats1 and Mob1b/Mob1a by phosphorylation.
  Lats2/Lats1 inhibits Yap1 by phosphorylation.
  Actg1/Actb indirectly inhibits Lats2/Lats1.
  Rere binds Fat4.
  Fjx1 activates Fat4.
  Tp63 activates Stk3.
  Mapk8/Mapk9/Mapk10 indirectly inhibits Lats2/Lats1.
  Nf2 binds Wwc1.
  Nf2 activates Sav1.
  Wwc1 activates Sav1.
  The complex of Yap1 + Tead1 group (Tead1, Tead3, Tead2, Tead4) induces expression of Ccne1/Ccne2, Myc, Wwc1, Fjx1, Crb2/Crb1 and Wnt1.
  Crb2/Crb1 binds Crb2/Crb1.
  Ajuba/Wtip/Limd1 inhibits Sav1 and Lats2/Lats1.
  Llgl2/Llgl1 indirectly inhibits Yap1.
  The complex of Tshz2/Tshz3/Tshz1 + Yap1 induces expression of Myc.

[Genes]
  Wnt1 (110547435): LOW QUALITY PROTEIN: proto-oncogene Wnt-1 [K03209]
  Ppp2r1b (110560607): serine/threonine-protein phosphatase 2A 65 kDa regulatory subunit A beta isoform isoform X1 [K03456]
  Ppp2r1a (110565703): serine/threonine-protein phosphatase 2A 65 kDa regulatory subunit A alpha isoform [K03456]
  Pard3 (110554854): partitioning defective 3 homolog isoform X1 [K04237]
  Ppp2r2c (110544846): protein phosphatase 2, regulatory subunit B, gamma isoform X2 [K04354]
  Ppp2r2d (110549018): serine/threonine-protein phosphatase 2A 55 kDa regulatory subunit B delta isoform [K04354]
  Ppp2r2a (110559335): serine/threonine-protein phosphatase 2A 55 kDa regulatory subunit B alpha isoform isoform X2 [K04354]
  Ppp2r2b (110564033): serine/threonine-protein phosphatase 2A 55 kDa regulatory subunit B beta isoform isoform X1 [K04354]
  Myc (110560064): myc proto-oncogene protein [K04377]
  Ppp2cb (110548328): serine/threonine-protein phosphatase 2A catalytic subunit beta isoform [K04382; EC 3.1.3.16]
  Ppp2ca (110549625): serine/threonine-protein phosphatase 2A catalytic subunit alpha isoform [K04382; EC 3.1.3.16]
  Stk3 (110540558): serine/threonine-protein kinase 3 isoform X1 [K04412]
  Mapk8 (110552285): mitogen-activated protein kinase 8 isoform X1 [K04440; EC 2.7.11.24]
  Mapk9 (110557386): mitogen-activated protein kinase 9 isoform X1 [K04440; EC 2.7.11.24]
  Mapk10 (110562875): mitogen-activated protein kinase 10 isoform X1 [K04440; EC 2.7.11.24]
  Smad1 (110547833): mothers against decapentaplegic homolog 1 [K04676]
  Rere (110555384): arginine-glutamic acid dipeptide repeats protein [K05628]
  Actg1 (110548804): actin, cytoplasmic 2 [K05692]
  Actb (110558188): actin, cytoplasmic 1 [K05692]
  Prkci (110545685): protein kinase C iota type [K06069; EC 2.7.11.13]
  Pals1 (110557048): protein PALS1 isoform X1 [K06091]
  Pard6a (110546243): partitioning defective 6 homolog alpha isoform X1 [K06093]
  Pard6b (110548902): partitioning defective 6 homolog beta isoform X2 [K06093]
  Pard6g (110550266): partitioning defective 6 homolog gamma isoform X1 [K06093]
  Llgl2 (110547876): LLGL scribble cell polarity complex component 2 isoform X1 [K06094]
  Llgl1 (110549987): lethal(2) giant larvae protein homolog 1 isoform X1 [K06094]
  Mpdz (110551838): multiple PDZ domain protein [K06095]
  Ccne1 (110545702): G1/S-specific cyclin-E1 [K06626]
  Ccne2 (110561277): G1/S-specific cyclin-E2 isoform X1 [K06626]
  Ywhae (110547488): 14-3-3 protein epsilon [K06630]
  Mob1b (110540092): MOB kinase activator 1 [K06685]
  Mob1a (110566857): MOB kinase activator 1 [K06685]
  Lats2 (110549744): serine/threonine-protein kinase LATS2 [K08791; EC 2.7.11.1]
  Lats1 (110565908): serine/threonine-protein kinase LATS1 [K08791; EC 2.7.11.1]
  Csnk1e (110564247): casein kinase I isoform X1 [K08960; EC 2.7.11.1]
  Tshz2 (110545256): teashirt [K09236]
  Tshz3 (110545712): teashirt [K09236]
  Tshz1 (110555522): teashirt [K09236]
  Tead1 (110540992): transcriptional enhancer factor [K09448]
  Tead3 (110544013): transcriptional enhancer factor [K09448]
  Tead2 (110546856): transcriptional enhancer factor [K09448]
  Tead4 (110548622): transcriptional enhancer factor [K09448]
  Rassf2 (110556998): Ras association domain-containing protein 2/4 [K09851]
  Rassf4 (110565550): Ras association domain-containing protein 2/4 [K09851]
  Tp63 (110558825): tumor protein 63 isoform X3 [K10149]
  Dlg1 (110553298): disks large homolog 1 isoform X8 [K12076]
  Scrib (110561883): protein scribble [K16175]
  Ywhab (110548219): 14-3-3 protein beta/alpha [K16197]
  Ywhaz (110561220): 14-3-3 protein zeta/delta [K16197]
  Ywhaq (110564212): 14-3-3 protein theta [K16197]
  Dchs2 (110556077): protocadherin-16/23 [K16507]
  Dchs1 (110559585): protocadherin-16/23 [K16507]
  Fat4 (110545882): protocadherin Fat 4 [K16669]
  Lix1l (110541401): LIX1-like protein [K16673]
  Fjx1 (110542570): four-jointed box protein 1 [K16674]
  Zdhhc18 (110552405): palmitoyltransferase ZDHHC18 isoform X5 [K16675; EC 2.3.1.225]
  Zdhhc14 (110565162): palmitoyltransferase ZDHHC14 isoform X1 [K16675; EC 2.3.1.225]
  Lpp (110547516): lipoma-prefererred partner [K16676]
  Crb2 (110546491): protein crumbs [K16681]
  Crb1 (110555950): protein crumbs [K16681]
  Ajuba (110550045): LIM domain-containing protein ajuba [K16682]
  Wtip (110551247): Wilms tumor protein 1-interacting protein isoform X1 [K16682]
  Limd1 (110554135): LIM domain-containing protein 1 [K16682]
  Nf2 (110546111): merlin [K16684]
  Wwc1 (110545418): protein KIBRA [K16685]
  Sav1 (110558843): scaffold protein salvador [K16686]
  Yap1 (110553753): transcriptional coactivator YAP1 [K16687]
  Dlg5 (110551461): discs large protein 5 [K24050]
